Organism: Capra hircus. Proteins placed by automatic annotation (unreviewed entries).

Member: adenylyl-sulfate kinase (EC 2.7.1.25); sulfate adenylyltransferase (EC 2.7.7.4). Genes: PAPSS1 (A0A452DV72)
  adenosine 5'-phosphosulfate + ATP = 3'-phosphoadenylyl sulfate + ADP + H(+) [RHEA:24152]
  sulfate + ATP + H(+) = adenosine 5'-phosphosulfate + diphosphate [RHEA:18133]
Other members. Genes: PAPSS1 (A0A452DVN2), PAPSS2 (A0A452EGP5)

Pathway: sulfate assimilation (sulfur metabolism) in Capra hircus.
